One subsystem of KBase model GCF_000017945.1, a genome-scale metabolic model of Ignicoccus hospitalis KIN4/I: 10 reactions and 4 genes.
The model file names no subsystems; reactions are grouped by the subsystem or pathway that their identifiers have in BiGG, VMH, KEGG or MetaCyc, so a group may be only a fragment of its pathway.

1. (R)-Mevalonate:NADP+ oxidoreductase (CoA acylating), EC 1.1.1.34
   2 NADPH + 2 H+ + HMG-CoA => 2 NADP + CoA + Mevalonic acid  (cytosol)

2. ATP:(R)-mevalonate 5-phosphotransferase, EC 2.7.1.36
   ATP + Mevalonic acid <=> ADP + H+ + 5-phosphomevalonate  (cytosol)
   Genes: mvk

3. ATP:(R)-5-phosphomevalonate phosphotransferase, EC 2.7.4.2
   ATP + H+ + 5-phosphomevalonate => ADP + 5-diphosphomevalonate  (cytosol)

4. ATP:(R)-5-diphosphomevalonate carboxy-lyase (adding ATP; isopentenyl-diphosphate-forming), EC 4.1.1.33
   ATP + 5-diphosphomevalonate => ADP + Phosphate + CO2 + Isopentenyldiphosphate  (cytosol)

5. trans,trans-Farnesyl-diphosphate:isopentenyl-diphosphate farnesyltranstransferase, EC 2.5.1.29
   Isopentenyldiphosphate + Farnesyldiphosphate => PPi + H+ + Geranylgeranyl diphosphate  (cytosol)
   Genes: IGNI_RS06010

6. Isopentenyl-diphosphate delta3-delta2-isomerase, EC 5.3.3.2
   Isopentenyldiphosphate <=> DMAPP  (cytosol)
   Genes: IGNI_RS02545 or fni

7. Dimethylallyl-diphosphate:isopentenyl-diphosphate, EC 2.5.1.1
   Isopentenyldiphosphate + DMAPP => PPi + H+ + Geranyldiphosphate  (cytosol)
   Genes: IGNI_RS06010

8. Geranyl-diphosphate:isopentenyl-diphosphate geranyltrans-transferase, EC 2.5.1.10
   Isopentenyldiphosphate + Geranyldiphosphate => PPi + H+ + Farnesyldiphosphate  (cytosol)
   Genes: IGNI_RS06010

9. (2E,6E)-farnesyl-diphosphate:isopentenyl-diphosphate farnesyltranstransferase (adding 3 isopentenyl units), EC 2.5.1.83
   3 Isopentenyldiphosphate + Farnesyldiphosphate => 3 PPi + 3 H+ + all-trans-Hexaprenyl diphosphate  (cytosol)

10. Undecaprenyl diphosphate synthase, EC 2.5.1.31
   8 Isopentenyldiphosphate + Farnesyldiphosphate => 8 PPi + 8 H+ + Bactoprenyl diphosphate  (cytosol)

Genes: IGNI_RS06010, IGNI_RS02545, fni, mvk

Subsystem: Terpenoid backbone biosynthesis